Cytoskeleton organisation > microfilament network > actin polymerisation > actin capping protein heterodimer > component alpha
Beta vulgaris subsp. vulgaris, MapMan bin assignment (MapMan store resource 534)

Identifier: 20.2.2.7.1
Parent bin: Cytoskeleton organisation > microfilament network > actin polymerisation > actin capping protein heterodimer

Genes assigned to this bin (1):
- bv4_075820_mkux
